# Carbon fixation in photosynthetic organisms - Schizophyllum commune
KEGG pathway scm00710
Organism: Schizophyllum commune (Eukaryotes > Fungi > Basidiomycetes > Agaricomycetes)
Genes are placed on KEGG's reference pathway by orthology. The organism may not use every step.
Class: Metabolism > Energy metabolism

[Reductive pentose phosphate cycle (Calvin cycle) (module M00165, partly present)]
1) CO2 + D-Ribulose 1,5-bisphosphate => 3-Phospho-D-glycerate. Reaction R00024. No gene is listed for this step.
2) 3-Phospho-D-glycerate => 3-Phospho-D-glyceroyl phosphate. ATP + 3-Phospho-D-glycerate <=> ADP + 3-Phospho-D-glyceroyl phosphate (R01512, EC 2.7.2.3). Catalysed by phosphoglycerate kinase: SCHCODRAFT_02606836 (SCHCO_02606836).
3) 3-Phospho-D-glyceroyl phosphate => D-Glyceraldehyde 3-phosphate. D-Glyceraldehyde 3-phosphate + Orthophosphate + NAD+ <=> 3-Phospho-D-glyceroyl phosphate + NADH + H+ (R01061, EC 1.2.1.12). Catalysed by glyceraldehyde 3-phosphate dehydrogenase (phosphorylating): SCHCODRAFT_02638699 (SCHCO_02638699).
4) D-Glyceraldehyde 3-phosphate <=> Glycerone phosphate (R01015, EC 5.3.1.1). Catalysed by triosephosphate isomerase (TIM): SCHCODRAFT_02642095 (SCHCO_02642095).
5) D-Glyceraldehyde 3-phosphate + Glycerone phosphate => D-Fructose 1,6-bisphosphate. D-Fructose 1,6-bisphosphate <=> Glycerone phosphate + D-Glyceraldehyde 3-phosphate (R01068, EC 4.1.2.13). Catalysed by fructose-bisphosphate aldolase, class II: SCHCODRAFT_02615209 (SCHCO_02615209), SCHCODRAFT_02629535 (SCHCO_02629535).
6) D-Fructose 1,6-bisphosphate => D-Fructose 6-phosphate. D-Fructose 1,6-bisphosphate + H2O <=> D-Fructose 6-phosphate + Orthophosphate (R00762, EC 3.1.3.11). Catalysed by fructose-1,6-bisphosphatase I: SCHCODRAFT_02607718 (SCHCO_02607718).
7) D-Fructose 6-phosphate + D-Glyceraldehyde 3-phosphate <=> D-Erythrose 4-phosphate + D-Xylulose 5-phosphate (R01067, EC 2.2.1.1). Catalysed by transketolase: SCHCODRAFT_02606611 (SCHCO_02606611).
8) D-Erythrose 4-phosphate + Glycerone phosphate => Sedoheptulose 1,7-bisphosphate. Sedoheptulose 1,7-bisphosphate <=> Glycerone phosphate + D-Erythrose 4-phosphate (R01829, EC 4.1.2.13). Catalysed by fructose-bisphosphate aldolase, class II: SCHCODRAFT_02615209, SCHCODRAFT_02629535.
9) From the product of step 7: D-Erythrose 4-phosphate + D-Fructose 6-phosphate => Sedoheptulose 7-phosphate + D-Glyceraldehyde 3-phosphate. Sedoheptulose 7-phosphate + D-Glyceraldehyde 3-phosphate <=> D-Erythrose 4-phosphate + D-Fructose 6-phosphate (R08575, EC 2.2.1.2). Catalysed by transaldolase: SCHCODRAFT_02616696 (SCHCO_02616696), SCHCODRAFT_02636637 (SCHCO_02636637), SCHCODRAFT_02645945 (SCHCO_02645945).
10) From the product of step 8: Sedoheptulose 1,7-bisphosphate => Sedoheptulose 7-phosphate. Reaction R01845. No gene is listed for this step.
11) Sedoheptulose 7-phosphate + D-Glyceraldehyde 3-phosphate <=> D-Ribose 5-phosphate + D-Xylulose 5-phosphate (R01641, EC 2.2.1.1). Catalysed by transketolase: SCHCODRAFT_02606611.
12) D-Ribose 5-phosphate <=> D-Ribulose 5-phosphate (R01056, EC 5.3.1.6). Catalysed by ribose 5-phosphate isomerase A: SCHCODRAFT_02643944 (SCHCO_02643944); ribose 5-phosphate isomerase B: SCHCODRAFT_02629529 (SCHCO_02629529).
13) From the product of step 11: D-Xylulose 5-phosphate => D-Ribulose 5-phosphate. D-Ribulose 5-phosphate <=> D-Xylulose 5-phosphate (R01529, EC 5.1.3.1). Catalysed by ribulose-phosphate 3-epimerase: SCHCODRAFT_02612062 (SCHCO_02612062).
14) D-Ribulose 5-phosphate => D-Ribulose 1,5-bisphosphate. Reaction R01523. No gene is listed for this step.

[C4-dicarboxylic acid cycle, phosphoenolpyruvate carboxykinase type (module M00170, partly present)]
1) Phosphoenolpyruvate => Oxaloacetate. Reaction R00345. No gene is listed for this step.
2) Oxaloacetate <=> L-Aspartate. L-Aspartate + 2-Oxoglutarate <=> Oxaloacetate + L-Glutamate (R00355, EC 2.6.1.1). Catalysed by aspartate aminotransferase, cytoplasmic: SCHCODRAFT_02606113 (SCHCO_02606113); aspartate aminotransferase, mitochondrial: SCHCODRAFT_02611066 (SCHCO_02611066).
3) L-Aspartate <=> Oxaloacetate. Reaction R00355 (SCHCODRAFT_02606113, SCHCODRAFT_02611066), as in step 2 of module M00170.
4) Oxaloacetate => Phosphoenolpyruvate. ATP + Oxaloacetate <=> ADP + Phosphoenolpyruvate + CO2 (R00341, EC 4.1.1.49). Catalysed by phosphoenolpyruvate carboxykinase (ATP): SCHCODRAFT_02625339 (SCHCO_02625339), SCHCODRAFT_02633389 (SCHCO_02633389).

[Further reactions]
  Oxaloacetate => (S)-Malate. (S)-Malate + NAD+ <=> Oxaloacetate + NADH + H+ (R00342, EC 1.1.1.37). Catalysed by malate dehydrogenase: SCHCODRAFT_02638923 (SCHCO_02638923), SCHCODRAFT_02645782 (SCHCO_02645782).
  Pyruvate <=> L-Alanine. L-Alanine + 2-Oxoglutarate <=> Pyruvate + L-Glutamate (R00258, EC 2.6.1.2). Catalysed by alanine transaminase: SCHCODRAFT_02643927 (SCHCO_02643927).
  (S)-Malate <=> Pyruvate + CO2. (S)-Malate + NADP+ <=> Pyruvate + CO2 + NADPH + H+ (R00216, EC 1.1.1.40). Catalysed by malate dehydrogenase (oxaloacetate-decarboxylating)(NADP+): SCHCODRAFT_01161064 (SCHCO_01161064).
